CHD3, CHD4, CHD5 subfamily

Organism: Gallus gallus
Source: Reactome R-GGA-9943965

Inferred computationally, by protein orthology, from the curated human pathway; names of forms and residue numbers follow that pathway's proteins.

PMID: 39221830, 27235397, 35798615, 32251276, 34725129

Part of: CHD chromatin remodelers
Child pathways:
- NuRD complex assembly
- ChAHP complex assembly

Genes (sub-pathways included) (45): A0A8V0YLZ9, ADNP, CBX1, CBX3, CDK2AP1, CDK2AP2, CHD4, CHD5, GATAD2A, GATAD2B, H2A-IX, H2AC32, H2AX, H2B-I, H2B-V, H2B-VII, H2B-VIII, H2BK1, H3-I, H3-IX, H4-I, HDAC1, HDAC2, HIST1H2B5L, IKZF1, IKZF2, IKZF3, LOC107050721, MBD2, MBD3, MTA1, MTA2, MTA3, NR2C2, NR2F2, PHF6, PWWP2B, RBBP4, SUMO1, UBE2I, ZMYND8, ZNF532, ZNF592, ZNF687, ZNF827